# Galactose metabolism - Thalassotalea sp. HSM 43
KEGG pathway tht00052
Organism: Thalassotalea sp. HSM 43 (Prokaryotes > Bacteria > other Gammaproteobacteria > Thalassotalea)
Projected from a reference pathway through KEGG orthologs, so not all of it need apply to this organism.
Class: Metabolism > Carbohydrate metabolism

Galactose degradation, Leloir pathway, galactose => alpha-D-glucose-1P (module M00632, complete in this genome)
1. D-Galactose <=> alpha-D-Galactose (R10619, EC 5.1.3.3). Catalysed by aldose 1-epimerase: E2K93_07445.
2. alpha-D-Galactose => alpha-D-Galactose 1-phosphate. ATP + alpha-D-Galactose <=> ADP + alpha-D-Galactose 1-phosphate (R01092, EC 2.7.1.6). Catalysed by galactokinase: galK (E2K93_07650).
3. alpha-D-Galactose 1-phosphate + UDP-glucose <=> UDP-alpha-D-galactose + D-Glucose 1-phosphate. UDP-glucose + alpha-D-Galactose 1-phosphate <=> D-Glucose 1-phosphate + UDP-alpha-D-galactose (R00955, EC 2.7.7.12). Catalysed by UDPglucose--hexose-1-phosphate uridylyltransferase: E2K93_07645.
4. UDP-alpha-D-galactose <=> UDP-glucose. UDP-glucose <=> UDP-alpha-D-galactose (R00291, EC 5.1.3.2). Catalysed by UDP-glucose 4-epimerase: galE (E2K93_07640), galE (E2K93_02700).

Galactonate degradation, De Ley-Doudoroff pathway, galactonate => glycerate-3P (module M00552, complete in this genome)
1. D-Galactonate => 2-Dehydro-3-deoxy-D-galactonate. D-Galactonate <=> 2-Dehydro-3-deoxy-D-galactonate + H2O (R03033, EC 4.2.1.6). Catalysed by galactonate dehydratase: E2K93_04985.
2. 2-Dehydro-3-deoxy-D-galactonate => 2-Dehydro-3-deoxy-6-phospho-D-galactonate. ATP + 2-Dehydro-3-deoxy-D-galactonate <=> ADP + 2-Dehydro-3-deoxy-6-phospho-D-galactonate (R03387, EC 2.7.1.58). Catalysed by 2-dehydro-3-deoxygalactonokinase: E2K93_07435, E2K93_07465.
3. 2-Dehydro-3-deoxy-6-phospho-D-galactonate => D-Glyceraldehyde 3-phosphate. 2-Dehydro-3-deoxy-6-phospho-D-galactonate <=> Pyruvate + D-Glyceraldehyde 3-phosphate (R01064, EC 4.1.2.21). Catalysed by 2-dehydro-3-deoxyphosphogalactonate aldolase: E2K93_07460.
4. D-Glyceraldehyde 3-phosphate => 3-Phospho-D-glyceroyl phosphate. D-Glyceraldehyde 3-phosphate + Orthophosphate + NAD+ <=> 3-Phospho-D-glyceroyl phosphate + NADH + H+ (R01061, EC 1.2.1.12). Catalysed by glyceraldehyde 3-phosphate dehydrogenase (phosphorylating): E2K93_17540, gap (E2K93_17555).
5. 3-Phospho-D-glyceroyl phosphate => 3-Phospho-D-glycerate. ATP + 3-Phospho-D-glycerate <=> ADP + 3-Phospho-D-glyceroyl phosphate (R01512, EC 2.7.2.3). Catalysed by phosphoglycerate kinase: E2K93_02935.

Further reactions
* D-Tagatose 6-phosphate <=> D-Tagatose 1,6-bisphosphate. D-Tagatose 6-phosphate + ATP <=> D-Tagatose 1,6-bisphosphate + ADP (R03236, EC 2.7.1.11). Catalysed by 6-phosphofructokinase 1: E2K93_17610.
* D-Tagatose 6-phosphate <=> D-Tagatose 1,6-bisphosphate. CTP + D-Tagatose 6-phosphate <=> CDP + D-Tagatose 1,6-bisphosphate (R03237, EC 2.7.1.11). Catalysed by 6-phosphofructokinase 1: E2K93_17610.
* D-Tagatose 6-phosphate <=> D-Tagatose 1,6-bisphosphate. UTP + D-Tagatose 6-phosphate <=> UDP + D-Tagatose 1,6-bisphosphate (R03238, EC 2.7.1.11). Catalysed by 6-phosphofructokinase 1: E2K93_17610.
* D-Tagatose 6-phosphate <=> D-Tagatose 1,6-bisphosphate. ITP + D-Tagatose 6-phosphate <=> IDP + D-Tagatose 1,6-bisphosphate (R03239, EC 2.7.1.11). Catalysed by 6-phosphofructokinase 1: E2K93_17610.
* Lactose => alpha-D-Glucose + D-Galactose. Lactose + H2O <=> alpha-D-Glucose + D-Galactose (R01678, EC 3.2.1.23). Catalysed by beta-galactosidase: E2K93_07490, E2K93_07605, E2K93_07625, E2K93_07560, E2K93_07395.
* alpha-D-Glucose <=> alpha-D-Glucose 6-phosphate. ATP + alpha-D-Glucose <=> ADP + alpha-D-Glucose 6-phosphate (R01786, EC 2.7.1.2). Catalysed by glucokinase: E2K93_17580.
* Galactan => D-Galactose. Galactan + H2O <=> D-Galactose + Galactan (R01105, EC 3.2.1.23). Catalysed by beta-galactosidase: E2K93_07490, E2K93_07605, E2K93_07625, E2K93_07560, E2K93_07395.
* Sucrose => D-Glucose + D-Fructose. Sucrose + H2O <=> D-Fructose + D-Glucose (R00801, EC 3.2.1.20). Catalysed by alpha-glucosidase: E2K93_07965.
* D-Glucose 1-phosphate <=> UDP-glucose. UTP + D-Glucose 1-phosphate <=> Diphosphate + UDP-glucose (R00289, EC 2.7.7.9). Catalysed by UTP--glucose-1-phosphate uridylyltransferase: galU (E2K93_03690), galU (E2K93_01360).
* D-Glucose 1-phosphate <=> alpha-D-Glucose 6-phosphate (R00959, EC 5.4.2.2). Catalysed by phosphoglucomutase: E2K93_15345.

Modules complete in this genome
* Galactonate degradation, De Ley-Doudoroff pathway, galactonate => glycerate-3P (M00552)
* Galactose degradation, Leloir pathway, galactose => alpha-D-glucose-1P (M00632)
* UDP-Gal biosynthesis, Gal => UDP-Gal (M00554)
